# DNA damage response > homologous recombination repair (HR) > DNA resection MRE11-RAD50-NBS1 (MRN) complex > component NBS1

Organism: Micromonas commoda
Source: MapMan bin assignment (PLAZA 5.0)

Genes assigned to this bin (1):
- MCO11G052

Identifier: 14.3.3.3
Parent bin: DNA damage response > homologous recombination repair (HR) > DNA resection MRE11-RAD50-NBS1 (MRN) complex
